A KEGG organism pathway
Organism: Tepidanaerobacter acetatoxydans Re1 (Prokaryotes > Bacteria > Clostridia > Tepidanaerobacter)
Derived from the reference map by orthology, which does not show that the pathway is active here.
Only part of this genome's gene assignments is listed here.

Interactions and regulation (reference wiring, genes placed by orthology):
* Key: -> activation, -| inhibition, => induced expression, =| repressed expression, --- binding, -+- dissociation, ..> indirect effect, -/- lost interaction, ... state change.
* D-Glucose is linked to TepRe1_1737 [crr] (relation type not given)
* TepRe1_1737 [crr] is linked to D-Glucose 6-phosphate (relation type not given)
* D-Mannose is linked to the complex of TepRe1_0271 [manZ]/TepRe1_1695 [manZ] + TepRe1_0272 [manY]/TepRe1_1728 [manY] + TepRe1_0274 [manXa] group (TepRe1_0274 [manXa], TepRe1_1697 [manXa], TepRe1_1699 [manXa], TepRe1_2537 [manXa]) (relation type not given)
* The complex of TepRe1_0271 [manZ]/TepRe1_1695 [manZ] + TepRe1_0272 [manY]/TepRe1_1728 [manY] + TepRe1_0274 [manXa] group is linked to D-Mannose 6-phosphate (relation type not given)
* TepRe1_2576 [fruK] is linked to beta-D-Fructose 1,6-bisphosphate (relation type not given)
* N-Acetyl-D-glucosamine is linked to TepRe1_1739 [nagE] (relation type not given)
* TepRe1_1739 [nagE] is linked to N-Acetyl-D-glucosamine 6-phosphate (relation type not given)
* Maltose/D-Glucose is linked to TepRe1_1737 [crr] (relation type not given)
* TepRe1_1737 [crr] is linked to Maltose 6'-phosphate/D-Glucose 6-phosphate (relation type not given)
* Arbutin/Salicin/Cellobiose is linked to TepRe1_1737 [crr] (relation type not given)
* TepRe1_1737 [crr] is linked to Arbutin 6-phosphate/Salicin 6-phosphate/6-Phospho-beta-D-glucosyl-(1,4)-D-glucose (relation type not given)
* N-Acetyl-D-galactosamine is linked to TepRe1_1726 [agaF] (relation type not given)
* TepRe1_1726 [agaF] is linked to N-Acetyl-D-galactosamine 6-phosphate (relation type not given)
* D-Galactosamine is linked to TepRe1_1726 [agaF] (relation type not given)
* TepRe1_1726 [agaF] is linked to D-Galactosamine 6-phosphate (relation type not given)
* Nitrogen is linked to TepRe1_2575 [ptsN] (relation type not given)
* alpha,alpha-Trehalose is linked to TepRe1_1737 [crr] (relation type not given)
* TepRe1_1737 [crr] is linked to alpha,alpha'-Trehalose 6-phosphate (relation type not given)
* N-Acetylmuramate is linked to TepRe1_1737 [crr] (relation type not given)
* TepRe1_1737 [crr] is linked to N-Acetylmuramic acid 6-phosphate (relation type not given)
* D-Sorbitol is linked to the complex of TepRe1_0639 [srlE] + TepRe1_1852 [srlB] (relation type not given)
* The complex of TepRe1_0639 [srlE] + TepRe1_1852 [srlB] is linked to Sorbitol 6-phosphate (relation type not given)
* Galactitol is linked to TepRe1_0617 [gatB] (relation type not given)
* TepRe1_0617 [gatB] is linked to Galactitol 1-phosphate (relation type not given)
* 2-Amino-2-deoxy-D-gluconate is linked to the complex of TepRe1_1694 [dgaB]/TepRe1_1698 [dgaB]/TepRe1_2538 [dgaB] + TepRe1_1727 [dgaD]/TepRe1_2540 [dgaD] + TepRe1_2539 [dgaC] (relation type not given)
* The complex of TepRe1_1694 [dgaB]/TepRe1_1698 [dgaB]/TepRe1_2538 [dgaB] + TepRe1_1727 [dgaD]/TepRe1_2540 [dgaD] + TepRe1_2539 [dgaC] is linked to D-Glucosaminate-6-phosphate (relation type not given)
* Cellobiose/Chitobiose is linked to the complex of TepRe1_1637 [celB] group (TepRe1_1637 [celB], TepRe1_1642 [celB], TepRe1_2190 [celB], TepRe1_2249 [celB]) + TepRe1_2261 [celA] + TepRe1_1639 [celC] (relation type not given)
* The complex of TepRe1_1637 [celB] group + TepRe1_2261 [celA] + TepRe1_1639 [celC] is linked to N,N'-Diacetylchitobiose 6'-phosphate/6-Phospho-beta-D-glucosyl-(1,4)-D-glucose (relation type not given)

Genes:
* TepRe1_2576: 1-phosphofructokinase [K00882; EC 2.7.1.56]
* TepRe1_1726: N-acetylgalactosamine PTS system EIIA component [K02744; EC 2.7.1.-]
* TepRe1_1639: phosphotransferase system PTS lactose/cellobiose-specific IIA subunit [K02759; EC 2.7.1.196, 2.7.1.205]
* TepRe1_2261: phosphotransferase system lactose/cellobiose-specific IIB subunit [K02760; EC 2.7.1.196, 2.7.1.205]
* TepRe1_1637: PTS system, lactose/cellobiose family IIC subunit [K02761]
* TepRe1_1642: PTS system, lactose/cellobiose family IIC subunit [K02761]
* TepRe1_2190: PTS system, lactose/cellobiose family IIC subunit [K02761]
* TepRe1_2249: PTS system, lactose/cellobiose family IIC subunit [K02761]
* TepRe1_0617: phosphotransferase system lactose/cellobiose-specific IIB subunit [K02774; EC 2.7.1.200]
* TepRe1_1737: sugar PTS system EIIA component [K02777; EC 2.7.1.-]
* TepRe1_1852: PTS system glucitol/sorbitol-specific IIA component [K02781; EC 2.7.1.198]
* TepRe1_0639: Protein-N(pi)-phosphohistidine--sugar phosphotransferase [K02782; EC 2.7.1.198]
* TepRe1_0274: mannose PTS system EIIA component [K02793; EC 2.7.1.191]
* TepRe1_1697: mannose PTS system EIIA component [K02793; EC 2.7.1.191]
* TepRe1_1699: mannose PTS system EIIA component [K02793; EC 2.7.1.191]
* TepRe1_2537: mannose PTS system EIIA component [K02793; EC 2.7.1.191]
* TepRe1_0272: mannose PTS system EIIC component [K02795]
* TepRe1_1728: mannose PTS system EIIC component [K02795]
* TepRe1_0271: mannose PTS system EIID component [K02796]
* TepRe1_1695: mannose PTS system EIID component [K02796]
* TepRe1_1739: N-acetylglucosamine PTS system EIICBA or EIICB component [K02804; EC 2.7.1.193]
* TepRe1_2575: putative PTS IIA-like nitrogen-regulatory protein PtsN [K02806; EC 2.7.1.-]
* TepRe1_1694: PTS system sorbose subfamily IIB component [K17465; EC 2.7.1.203]
* TepRe1_1698: PTS system sorbose subfamily IIB component [K17465; EC 2.7.1.203]
* TepRe1_2538: PTS system sorbose subfamily IIB component [K17465; EC 2.7.1.203]
* TepRe1_2539: phosphotransferase system PTS sorbose-specific IIC subunit [K17466]
* TepRe1_1727: PTS system mannose/fructose/sorbose family IID component [K17467]
* TepRe1_2540: PTS system mannose/fructose/sorbose family IID component [K17467]

The pathway described above: Phosphotransferase system (PTS) - Tepidanaerobacter acetatoxydans Re1
KEGG pathway tep02060
Class: Environmental Information Processing > Membrane transport

The phosphoenolpyruvate (PEP)-dependent phosphotransferase system (PTS) is a major mechanism used by bacteria for uptake of carbohydrates, particularly hexoses, hexitols, and disaccharides, where the source of energy is from PEP. The PTS consists of two general components, enzyme I (EI) and histidine phosphocarrier protein (HPr), and of membrane-bound sugar specific permeases (enzymes II). Each enzyme II (EII) complex consists of one or two hydrophobic integral membrane domains (domains C and D) and two hydrophilic domains (domains A and B). EII complexes may exist as distinct proteins or as a single multidomain protein. The PTS catalyzes the uptake of carbohydrates and their conversion into their respective phosphoesters during transport. There are four successive phosphoryl transfers in the PTS. Initial autophosphorylation of EI, using PEP as a substrate, is followed by transfer of the phosphoryl group from EI to HPr. EIIA catalyzes the self-phosphoryl transfer from HPr after which the phosphoryl group is transferred to histidine or cysteine residues of EIIB. The sugar is transported through the membrane-bound EIIC and is phosphorylated by the appropriate sugar-specific EIIB.
